Carbohydrate-active enzymes of one genome, by CAZy family (locus or protein name [GenBank protein]).
Glycoside Hydrolases (GH) in 39 proteins; GlycosylTransferases (GT) in 22 proteins; Polysaccharide Lyases (PL) in 1 proteins; Carbohydrate Esterases (CE) in 3 proteins; Carbohydrate-Binding Modules (CBM) in 5 proteins

GH1 (1): BCB70_02330 (fragment) [AOH44928.1]
GH2 (1): BCB70_09915 (fragment) [AOH46776.1]
GH3 (1): BCB70_10290 [AOH46787.1]
GH4 (1): BCB70_06315 [AOH45579.1]
GH5 (2): BCB70_07915 [AOH45839.1]; BCB70_11200 [AOH46374.1]
GH13 (4): BCB70_00975 [AOH44712.1]; BCB70_10385 [AOH46791.1]; BCB70_11680 [AOH46460.1]; BCB70_02175 [AOH44906.1]
GH16 (1): BCB70_08140 (fragment) [AOH45877.1]
GH18 (1): BCB70_01510 [AOH44797.1]
GH20 (2): BCB70_09285 (fragment) [AOH46076.1]; BCB70_06290 [AOH45574.1]
GH25 (1): BCB70_10185 [AOH46786.1]
GH31 (2): BCB70_06700 (fragment) [AOH45644.1]; BCB70_06695 (fragment) [AOH45643.1]
GH33 (2): BCB70_00005 [AOH44555.1]; BCB70_12110 [AOH46840.1]
GH35 (1): BCB70_09295 [AOH46078.1]
GH36 (1): BCB70_08130 [AOH46741.1]
GH38 (2): BCB70_11205 [AOH46375.1]; BCB70_06310 [AOH45578.1]
GH65 (1): BCB70_02150 [AOH44902.1]
GH77 (2): BCB70_10010 (fragment) [AOH46780.1]; BCB70_10015 (fragment) [AOH46196.1]
GH84 (1): BCB70_12070 (fragment) [AOH46838.1]
GH85 (1): BCB70_10820 [AOH46311.1]
GH101 (1): BCB70_10565 [AOH46272.1]
GH112 (1): BCB70_01760 [AOH44837.1]
GH123 (1): BCB70_01755 (fragment) [AOH46581.1]
GH125 (1): BCB70_06295 [AOH45575.1]
GH136 (1): BCB70_01730 [AOH44833.1]
GH154 (1): BCB70_04595 (fragment) [AOH45297.1]
GH184 (2): BCB70_11825 [AOH46830.1]; BCB70_08500 (fragment) [AOH45941.1]
GHnc (1): BCB70_12260 [AOH46864.1]
GT2 (2): BCB70_09930 [AOH46184.1]; BCB70_02720 [AOH44997.1]
GT4 (9): BCB70_12030 [AOH46513.1]; BCB70_11085 (fragment) [AOH46356.1]; BCB70_05875 [AOH45505.1]; BCB70_11855 [AOH46486.1]; BCB70_05885 (fragment) [AOH46688.1]; BCB70_05830 [AOH45498.1]; BCB70_09265 [AOH46072.1]; BCB70_05970 [AOH45522.1]; BCB70_09415 [AOH46763.1]
GT20 (1): BCB70_01340 [AOH44770.1]
GT28 (1): BCB70_00385 [AOH44617.1]
GT35 (1): BCB70_06205 [AOH45561.1]
GT39 (1): BCB70_03800 [AOH46627.1]
GT51 (2): BCB70_07690 [AOH45802.1]; BCB70_05995 (fragment) [AOH45526.1]
GT87 (1): BCB70_12095 [AOH46524.1]
GT119 (2): BCB70_00380 [AOH44616.1]; BCB70_05670 [AOH45469.1]
GTnc (2): BCB70_05965 [AOH45521.1]; BCB70_05980 [AOH45524.1]
PL8 (1): BCB70_04600 [AOH46650.1]
CE4 (3): BCB70_07725 [AOH45808.1]; BCB70_04680 [AOH46652.1]; BCB70_07705 [AOH45805.1]
CBM32 (2): BCB70_12080 [AOH46522.1]; BCB70_09280 [AOH46075.1]
CBM48+GH13 (2): BCB70_02165 [AOH44905.1]; BCB70_02185 [AOH44907.1]
CBM50+CBM50 (1): BCB70_12350 [AOH46880.1]

This is Propionibacterium sp. oral taxon 193 F0672.